A KEGG organism pathway
Organism: Thermoanaerobacter italicus (Prokaryotes > Bacteria > Clostridia > Thermoanaerobacter)
Projected from a reference pathway through KEGG orthologs, so not all of it need apply to this organism.

Reaction sequence 1
(1) alpha-D-Galactose => alpha-D-Galactose 1-phosphate. ATP + alpha-D-Galactose <=> ADP + alpha-D-Galactose 1-phosphate (R01092, EC 2.7.1.6). Catalysed by galactokinase: Thit_1723.
(2) alpha-D-Galactose 1-phosphate <=> UDP-alpha-D-galactose. UDP-glucose + alpha-D-Galactose 1-phosphate <=> D-Glucose 1-phosphate + UDP-alpha-D-galactose (R00955, EC 2.7.7.12). Catalysed by UDPglucose--hexose-1-phosphate uridylyltransferase: Thit_0231, Thit_1724.

Reaction sequence 2
(1) UDP-glucose <=> UDP-alpha-D-galactose (R00291, EC 5.1.3.2). Catalysed by UDP-glucose 4-epimerase: Thit_0665, Thit_1722.
(2) UDP-alpha-D-galactose <=> UDP-alpha-D-galactofuranose (R00505, EC 5.4.99.9). Catalysed by UDP-galactopyranose mutase: Thit_0649.

Further reactions
* D-Galactonate => 2-Dehydro-3-deoxy-D-galactonate. D-Galactonate <=> 2-Dehydro-3-deoxy-D-galactonate + H2O (R03033, EC 4.2.1.6). Catalysed by galactonate dehydratase: Thit_0160.
* D-Tagatose 6-phosphate <=> D-Tagatose 1,6-bisphosphate. D-Tagatose 6-phosphate + ATP <=> D-Tagatose 1,6-bisphosphate + ADP (R03236, EC 2.7.1.11). Catalysed by 6-phosphofructokinase 1: Thit_0261, Thit_1630.
* D-Tagatose 6-phosphate <=> D-Tagatose 1,6-bisphosphate. CTP + D-Tagatose 6-phosphate <=> CDP + D-Tagatose 1,6-bisphosphate (R03237, EC 2.7.1.11). Catalysed by 6-phosphofructokinase 1: Thit_0261, Thit_1630.
* D-Tagatose 6-phosphate <=> D-Tagatose 1,6-bisphosphate. UTP + D-Tagatose 6-phosphate <=> UDP + D-Tagatose 1,6-bisphosphate (R03238, EC 2.7.1.11). Catalysed by 6-phosphofructokinase 1: Thit_0261, Thit_1630.
* D-Tagatose 6-phosphate <=> D-Tagatose 1,6-bisphosphate. ITP + D-Tagatose 6-phosphate <=> IDP + D-Tagatose 1,6-bisphosphate (R03239, EC 2.7.1.11). Catalysed by 6-phosphofructokinase 1: Thit_0261, Thit_1630.
* Galactitol => Galactitol 1-phosphate. Galactitol + Protein N(pi)-phospho-L-histidine <=> Galactitol 1-phosphate + Protein histidine (R05570, EC 2.7.1.200). Catalysed by galactitol PTS system EIIA component: Thit_0154, Thit_0498; galactitol PTS system EIIB component: Thit_0155, Thit_0499; galactitol PTS system EIIC component: Thit_0156, Thit_0500.
* D-Galactose <=> D-Tagatose (R13545, EC 5.3.1.4). Catalysed by L-arabinose isomerase: Thit_1704.
* Lactose => alpha-D-Glucose + D-Galactose. Lactose + H2O <=> alpha-D-Glucose + D-Galactose (R01678, EC 3.2.1.23). Catalysed by beta-galactosidase: Thit_1715.
* alpha-D-Glucose <=> alpha-D-Glucose 6-phosphate. ATP + alpha-D-Glucose <=> ADP + alpha-D-Glucose 6-phosphate (R01786, EC 2.7.1.2). Catalysed by glucokinase: Thit_0081, Thit_1762.
* Galactan => D-Galactose. Galactan + H2O <=> D-Galactose + Galactan (R01105, EC 3.2.1.23). Catalysed by beta-galactosidase: Thit_1715.
* alpha-D-Galactosyl-(1->3)-1D-myo-inositol <=> D-Galactose + myo-Inositol. alpha-D-Galactosyl-(1->3)-1D-myo-inositol + H2O <=> myo-Inositol + D-Galactose (R01194, EC 3.2.1.22). Catalysed by alpha-galactosidase: Thit_1716.
* Raffinose => Sucrose. Raffinose + H2O <=> D-Galactose + Sucrose (R01103, EC 3.2.1.22). Catalysed by alpha-galactosidase: Thit_1716.
* Sucrose => D-Glucose + D-Fructose. Sucrose + H2O <=> D-Fructose + D-Glucose (R00801, EC 3.2.1.10, 3.2.1.20, 3.2.1.26). Catalysed by oligo-1,6-glucosidase: Thit_0423; alpha-glucosidase: Thit_0006; beta-fructofuranosidase: Thit_1689, Thit_2104, Thit_2107, Thit_2108.
* Raffinose => Melibiose. Raffinose + H2O <=> Melibiose + D-Fructose (R02410, EC 3.2.1.26). Catalysed by beta-fructofuranosidase: Thit_1689, Thit_2104, Thit_2107, Thit_2108.
* Melibiose => D-Galactose + D-Glucose. Melibiose + H2O <=> D-Galactose + D-Glucose (R01101, EC 3.2.1.22). Catalysed by alpha-galactosidase: Thit_1716.
* Stachyose => D-Galactose + Raffinose. Stachyose + H2O <=> Raffinose + D-Galactose (R03634, EC 3.2.1.22). Catalysed by alpha-galactosidase: Thit_1716.
* Stachyose => D-Gal alpha 1->6D-Gal alpha 1->6D-Glucose. Stachyose + H2O <=> D-Gal alpha 1->6D-Gal alpha 1->6D-Glucose + D-Fructose (R03635, EC 3.2.1.26). Catalysed by beta-fructofuranosidase: Thit_1689, Thit_2104, Thit_2107, Thit_2108.
* D-Gal alpha 1->6D-Gal alpha 1->6D-Glucose => Melibiose + D-Galactose. D-Gal alpha 1->6D-Gal alpha 1->6D-Glucose + H2O <=> D-Galactose + Melibiose (R05549, EC 3.2.1.22). Catalysed by alpha-galactosidase: Thit_1716.
* D-Glucose 1-phosphate <=> UDP-glucose. UTP + D-Glucose 1-phosphate <=> Diphosphate + UDP-glucose (R00289, EC 2.7.7.9). Catalysed by UTP--glucose-1-phosphate uridylyltransferase: Thit_0715, Thit_0906.
* D-Glucose 1-phosphate <=> alpha-D-Glucose 6-phosphate (R00959, EC 5.4.2.2). Catalysed by phosphomannomutase / phosphoglucomutase: Thit_0714.
* 3-beta-D-Galactosyl-sn-glycerol <=> Glycerol + D-Galactose. 3-beta-D-Galactosyl-sn-glycerol + H2O <=> D-Galactose + Glycerol (R01104, EC 3.2.1.22). Catalysed by alpha-galactosidase: Thit_1716.
* Epimelibiose <=> D-Mannose + D-Galactose. Epimelibiose + H2O <=> D-Mannose + D-Galactose (R01329, EC 3.2.1.22). Catalysed by alpha-galactosidase: Thit_1716.
* Melibiitol <=> D-Sorbitol + D-Galactose. Melibiitol + H2O <=> D-Sorbitol + D-Galactose (R02926, EC 3.2.1.22). Catalysed by alpha-galactosidase: Thit_1716.

Other genes on the map
* Thit_0052: Beta-galactosidase trimerisation domain protein

Name of this pathway: Galactose metabolism - Thermoanaerobacter italicus
KEGG pathway tit00052
Class: Metabolism > Carbohydrate metabolism

Modules complete in this genome
* UDP-Gal biosynthesis, Gal => UDP-Gal (M00554)
* UDP-Galf biosynthesis, UDP-Glc => UDP-Galf (M01004)
